Purine nucleoside salvage in Pseudomonas mangrovi

Class: Purine metabolism. Proteins placed by automatic annotation (unreviewed entries).

Member: S-methyl-5'-thioinosine phosphorylase (EC 2.4.2.44). Genes: DBO85_13585 (A0A2T5P6L7)
  S-methyl-5'-thioinosine + phosphate = 5-(methylsulfanyl)-alpha-D-ribose 1-phosphate + hypoxanthine [RHEA:30643]
